pyrimidine ribonucleosides degradation I

Organism: Streptococcus pneumoniae D39
Source: SPNE373153Cyc 17.0 (computationally predicted pathway/genome database)

Identifier: PWY0-1295
Pathway class: Pyrimidine Ribonucleosides Degradation
Linked pathways: α-D-ribose-1-phosphate -> α-D-ribose-1-phosphate <=> D-ribose 5-phosphate -> a purine ribonucleoside + phosphate <=> a purine base + α-D-ribose-1-phosphate; uracil -> Uracil Degradation
Evidence: computational

Reaction steps:
1. H2O + cytidine <=> uridine + ammonia (EC 3.5.4.5; CYTIDEAM2-RXN)
   enzyme: cytidine/deoxycytidylate deaminase family protein, encoded by SPD_0025, SPD_1895; located in cytoplasm
   enzyme: cytidine deaminase, encoded by cdd-2 (SPD_1164); located in unknown space
   enzyme: cytidine deaminase, encoded by cdd-1 (SPD_0738); located in cytoplasm
2. phosphate + uridine => α-D-ribose-1-phosphate + uracil (EC 2.4.2.2, 2.4.2.3; URPHOS-RXN)
   enzyme: pyrimidine-nucleoside phosphorylase, encoded by pdp (SPD_0736); located in cytoplasm

Genes (5): SPD_0025, cdd-2, cdd-1, SPD_1895, pdp
